Lactobacillus parakefiri strain KR (Tjmoutinho/Lactobacillus): Nicotinate and nicotinamide metabolism
Organism: Lentilactobacillus parakefiri
11 reactions and 12 genes.
The model file names no subsystems; reactions are grouped by the subsystem or pathway that their identifiers have in BiGG, VMH, KEGG or MetaCyc, so a group may be only a fragment of its pathway.

1. Nicotinamide amidohydrolase, EC 3.5.1.19, 3.5.1.4
   H2O + Nicotinamide -> NH3 + Niacin  (cytosol)
   Genes: 152332_._5_._peg_._1412

2. Nicotinate D-ribonucleotide:diphosphate phosphoribosyltransferase, EC 2.4.2.11
   PPi + Nicotinate ribonucleotide <-> PRPP + Niacin  (cytosol)
   Genes: 152332_._5_._peg_._1202 or 152332_._5_._peg_._1249

3. Nicotinate-nucleotide:pyrophosphate phosphoribosyltransferase (carboxylating), EC 2.4.2.19
   H+ + PRPP + Quinolinate -> CO2 + PPi + Nicotinate ribonucleotide  (cytosol)
   Genes: 152332_._5_._peg_._450

4. Nicotinate D-ribonucleotide phosphohydrolase, EC 3.1.3.5
   H2O + Nicotinate ribonucleotide -> Phosphate + Nicotinate D-ribonucleoside  (cytosol)
   Genes: 152332_._5_._peg_._2622

5. ATP:nicotinamide-nucleotide adenylyltransferase, EC 2.7.7.1, 2.7.7.18
   ATP + Nicotinate ribonucleotide <-> PPi + Deamido-NAD  (cytosol)
   Genes: 152332_._5_._peg_._18 or 152332_._5_._peg_._18

6. deamido-NAD+:ammonia ligase (AMP-forming), EC 6.3.1.5, 6.3.5.1
   ATP + NH3 + Deamido-NAD -> NAD + PPi + AMP + 2 H+  (cytosol)
   Genes: 152332_._5_._peg_._1203

7. NADPH:NAD+ oxidoreductase (B-specific), EC 1.6.1.1, 1.6.1.2, 1.6.1.3
   NAD + NADPH <-> NADH + NADP  (cytosol)
   Genes: (152332_._5_._peg_._120 or 152332_._5_._peg_._121) or 152332_._5_._peg_._119

8. ATP:NAD+ 2'-phosphotransferase, EC 2.7.1.23
   ATP + NAD <-> NADP + ADP + H+  (cytosol)
   Genes: 152332_._5_._peg_._923

9. Nicotinamide ribonucleotide phosphohydrolase, EC 3.1.3.5
   H2O + Nicotinamide ribonucleotide -> Phosphate + N-Ribosylnicotinamide  (cytosol)
   Genes: 152332_._5_._peg_._2622

10. ATP:N-ribosylnicotinamide 5'-phosphotransferase, EC 2.7.1.22
   ATP + N-Ribosylnicotinamide <-> ADP + H+ + Nicotinamide ribonucleotide  (cytosol)
   Genes: 152332_._5_._peg_._696

11. ATP:nicotinamide-nucleotide adenylyltransferase, EC 2.7.7.1, 2.7.7.18
   ATP + Nicotinamide ribonucleotide <-> NAD + PPi  (cytosol)
   Genes: 152332_._5_._peg_._18

Genes: 152332_._5_._peg_._2622, 152332_._5_._peg_._450, 152332_._5_._peg_._1412, 152332_._5_._peg_._18, 152332_._5_._peg_._120, 152332_._5_._peg_._121, 152332_._5_._peg_._119, 152332_._5_._peg_._1202, 152332_._5_._peg_._1249, 152332_._5_._peg_._696, 152332_._5_._peg_._923, 152332_._5_._peg_._1203